A KEGG organism pathway
Organism: Corynebacterium terpenotabidum (Prokaryotes > Bacteria > Actinomycetota > Corynebacterium)
Genes are placed on KEGG's reference pathway by orthology. The organism may not use every step.

[Genes]
* A606_11900: putative hydrolase [K01448; EC 3.5.1.28]
* A606_09075: N-acetylmuramoyl-L-alanine amidase [K01448; EC 3.5.1.28]
* A606_00275: peptidyl-prolyl cis-trans isomerase [K03767; EC 5.2.1.8]

This pathway is Cationic antimicrobial peptide (CAMP) resistance - Corynebacterium terpenotabidum.
KEGG pathway cter01503
Class: Human Diseases > Drug resistance: antimicrobial
